L-histidine biosynthesis in Nitrospina gracilis 3/211

Class: Amino-acid biosynthesis. Proteins placed by automatic annotation (unreviewed entries).

Sub-pathway: L-histidine from 5-phospho-alpha-D-ribose 1-diphosphate
Step 1 of 9: ATP phosphoribosyltransferase (EC 2.4.2.17). Genes: hisG (NITGR_250064, M1YI71)
  1-(5-phospho-beta-D-ribosyl)-ATP + diphosphate = 5-phospho-alpha-D-ribose 1-diphosphate + ATP [RHEA:18473]
Step 3 of 9: phosphoribosyl-AMP cyclohydrolase (EC 3.5.4.19); phosphoribosyl-ATP diphosphatase (EC 3.6.1.31). Genes: hisI (NITGR_250065, M1YWX5)
  1-(5-phospho-beta-D-ribosyl)-5'-AMP + H2O = 1-(5-phospho-beta-D-ribosyl)-5-[(5-phospho-beta-D-ribosylamino)methylideneamino]imidazole-4-carboxamide [RHEA:20049]
  1-(5-phospho-beta-D-ribosyl)-ATP + H2O = 1-(5-phospho-beta-D-ribosyl)-5'-AMP + diphosphate + H(+) [RHEA:22828]
Step 4 of 9: 1-(5-phosphoribosyl)-5-[(5-phosphoribosylamino)methylideneamino]imidazole-4-carboxamide isomerase (EC 5.3.1.16). Genes: hisA (NITGR_380009, M1YZ61)
  1-(5-phospho-beta-D-ribosyl)-5-[(5-phospho-beta-D-ribosylamino)methylideneamino]imidazole-4-carboxamide = 5-[(5-phospho-1-deoxy-D-ribulos-1-ylimino)methylamino]-1-(5-phospho-beta-D-ribosyl)imidazole-4-carboxamide [RHEA:15469]
Step 5 of 9: imidazole glycerol-phosphate synthase (EC 4.3.2.10). Genes: hisF (NITGR_380008, M1YZT2)
  5-[(5-phospho-1-deoxy-D-ribulos-1-ylimino)methylamino]-1-(5-phospho-beta-D-ribosyl)imidazole-4-carboxamide + L-glutamine = D-erythro-1-(imidazol-4-yl)glycerol 3-phosphate + 5-amino-1-(5-phospho-beta-D-ribosyl)imidazole-4-carboxamide + L-glutamate + H(+) [RHEA:24793]
Step 5 of 9: imidazole glycerol-phosphate synthase (EC 4.3.2.10); glutaminase (EC 3.5.1.2). Genes: hisH (NITGR_980026, M1YNP6)
  5-[(5-phospho-1-deoxy-D-ribulos-1-ylimino)methylamino]-1-(5-phospho-beta-D-ribosyl)imidazole-4-carboxamide + L-glutamine = D-erythro-1-(imidazol-4-yl)glycerol 3-phosphate + 5-amino-1-(5-phospho-beta-D-ribosyl)imidazole-4-carboxamide + L-glutamate + H(+) [RHEA:24793]
  L-glutamine + H2O = L-glutamate + NH4(+) [RHEA:15889]
Step 6 of 9: imidazoleglycerol-phosphate dehydratase (EC 4.2.1.19). Genes: hisB (NITGR_980027, M1Z2D4)
  D-erythro-1-(imidazol-4-yl)glycerol 3-phosphate = 3-(imidazol-4-yl)-2-oxopropyl phosphate + H2O [RHEA:11040]
Step 7 of 9: histidinol-phosphate transaminase (EC 2.6.1.9). Genes: hisC (NITGR_810021, M1Z1D5)
  L-histidinol phosphate + 2-oxoglutarate = 3-(imidazol-4-yl)-2-oxopropyl phosphate + L-glutamate [RHEA:23744]
Step 9 of 9: histidinol dehydrogenase (EC 1.1.1.23). Genes: hisD (NITGR_920010, M1Z1Z7)
  L-histidinol + 2 NAD(+) + H2O = L-histidine + 2 NADH + 3 H(+) [RHEA:20641]
